# Methane metabolism - Lactobacillus sp. wkB8
KEGG pathway law00680
Organism: Lactobacillus sp. wkB8 (Prokaryotes > Bacteria > Bacilli > Lactobacillus)
Projected from a reference pathway through KEGG orthologs, so not all of it need apply to this organism.
Only part of this genome's gene assignments is listed here.
Class: Metabolism > Energy metabolism

Formaldehyde assimilation, ribulose monophosphate pathway (module M00345, partly present)
Step 1: D-Ribulose 5-phosphate + Formaldehyde => D-arabino-Hex-3-ulose 6-phosphate. Reaction R05338.
Step 2: D-arabino-Hex-3-ulose 6-phosphate <=> D-Fructose 6-phosphate (R05339, EC 5.3.1.27). Catalysed by 6-phospho-3-hexuloisomerase: LACWKB8_0787.
Step 3: D-Fructose 6-phosphate => D-Fructose 1,6-bisphosphate. ATP + D-Fructose 6-phosphate <=> ADP + D-Fructose 1,6-bisphosphate (R00756, EC 2.7.1.11). Catalysed by 6-phosphofructokinase 1: LACWKB8_0892.
Step 4: D-Fructose 1,6-bisphosphate <=> D-Glyceraldehyde 3-phosphate. D-Fructose 1,6-bisphosphate <=> Glycerone phosphate + D-Glyceraldehyde 3-phosphate (R01068, EC 4.1.2.13). Catalysed by fructose-bisphosphate aldolase, class II: LACWKB8_1241, LACWKB8_1630.

Further reactions
Hydroxypyruvate => D-Glycerate. D-Glycerate + NAD+ <=> Hydroxypyruvate + NADH + H+ (R01388, EC 1.1.1.29). Catalysed by glycerate dehydrogenase: LACWKB8_0421.
2-Phospho-D-glycerate <=> Phosphoenolpyruvate. 2-Phospho-D-glycerate <=> Phosphoenolpyruvate + H2O (R00658, EC 4.2.1.11). Catalysed by enolase 1/2/3: LACWKB8_1059.
Acetate <=> Acetyl phosphate. ATP + Acetate <=> ADP + Acetyl phosphate (R00315, EC 2.7.2.1). Catalysed by acetate kinase: LACWKB8_0745.
Acetyl phosphate <=> Acetyl-CoA. Acetyl-CoA + Orthophosphate <=> CoA + Acetyl phosphate (R00230, EC 2.3.1.8). Catalysed by phosphate acetyltransferase: LACWKB8_0701.
3-Phospho-D-glycerate => 3-Phosphonooxypyruvate. 3-Phospho-D-glycerate + NAD+ <=> 3-Phosphonooxypyruvate + NADH + H+ (R01513, EC 1.1.1.95). Catalysed by D-3-phosphoglycerate dehydrogenase / 2-oxoglutarate reductase: LACWKB8_0314.
2-Phospho-D-glycerate <=> 3-Phospho-D-glycerate (R01518, EC 5.4.2.11). Catalysed by 2,3-bisphosphoglycerate-dependent phosphoglycerate mutase: LACWKB8_1344, LACWKB8_1594.
